Organism: Glycine max
Source: MapMan bin assignment (MapMan store resource 533)

Genes assigned to this bin (2):
- LOC100500039 (transcription and mRNA export factor ENY2)
- LOC100527713 (uncharacterized LOC100527713)

MapMan bin: RNA biosynthesis > RNA polymerase II-dependent transcription > transcription co-activation > SAGA complex > DUB histone deubiquitinating module > component SUS1/ENY2
Identifier: 15.3.4.3.2.3
Parent bin: RNA biosynthesis > RNA polymerase II-dependent transcription > transcription co-activation > SAGA complex > DUB histone deubiquitinating module
